KBase model GCF_000319385.1: Inorganic Ion Transport and Metabolism
Organism: Candidatus Endolissoclinum faulkneri L2
6 reactions and 8 genes.
The model file names no subsystems; reactions are grouped by the subsystem or pathway that their identifiers have in BiGG, VMH, KEGG or MetaCyc, so a group may be only a fragment of its pathway.

reaction | equation | compartment | EC | gene rule | PMID
rxn05516_c0: Cadmium-translocating P-type ATPase | H2O [cytosol] + ATP [cytosol] + Cd2+ [cytosol] → ADP [cytosol] + Phosphate [cytosol] + H+ [cytosol] + Cd2+ [extracellular space] | several | 3.6.3.3, 3.6.3.46, 3.A.3.-.- | A1OE_RS02255 | -
rxn05145_c0: phosphate-transporting ATPase | H2O [cytosol] + ATP [cytosol] + Phosphate [extracellular space] ⇌ ADP [cytosol] + 2 Phosphate [cytosol] + H+ [cytosol] | several | 3.6.3.27, 3.A.1.7.-, 7.3.2.1 | A1OE_RS02960 and A1OE_RS02950 and A1OE_RS02945 and A1OE_RS02955 | -
rxn05150_c0: zinc transport via ABC system | H2O [cytosol] + ATP [cytosol] + Zn2+ [extracellular space] → ADP [cytosol] + Phosphate [cytosol] + Zn2+ [cytosol] + H+ [cytosol] | several | 3.A.1.15.-, 7.2.2.s | A1OE_RS02975 and A1OE_RS02965 and A1OE_RS02970 | -
rxn05195_c0: ATP phosphohydrolase (ferric-ion-transporting) | H2O [cytosol] + ATP [cytosol] + fe3 [extracellular space] → ADP [cytosol] + Phosphate [cytosol] + H+ [cytosol] + fe3 [cytosol] | several | 3.6.3.30, 7.2.2.e | - | -
rxn10343_c0: Mercury (Hg+2) ABC transporter | H2O [cytosol] + ATP [cytosol] + Hg2+ [cytosol] → ADP [cytosol] + Phosphate [cytosol] + H+ [cytosol] + Hg2+ [extracellular space] | several | - | A1OE_RS02255 | -
rxn08688_c0: Hydrogen sulfide oxidation | Sulfate + H+ → 2 O2 + H2S | cytosol | - | - | -